Oxidative phosphorylation in Metabacillus mangrovi

Class: Energy metabolism. Proteins placed by automatic annotation (unreviewed entries).

Member: cytochrome-c oxidase (EC 7.1.1.9). Genes: ctaD (GKZ89_04180, A0A7X2S315)
  4 Fe(II)-[cytochrome c] + O2 + 8 H(+)(in) = 4 Fe(III)-[cytochrome c] + 2 H2O + 4 H(+)(out) [RHEA:11436]
Member. Genes: qoxB (GKZ89_19500, A0A7X2S997)
  2 a quinol + O2 = 2 a quinone + 2 H2O [RHEA:55376]
